Organism: Solanum lycopersicum
Source: MapMan bin assignment (MapMan store resource 539)

Genes assigned to this bin (1):
- LOC101255345 (probable ADP-ribosylation factor GTPase-activating protein AGD14)

MapMan bin: Vesicle trafficking > retrograde trafficking > Coat protein I (COPI) coatomer machinery > coat protein recruiting > ARF-GTPase activation > class IV ARF-GAP protein
Identifier: 22.2.1.2.3.4
Parent bin: Vesicle trafficking > retrograde trafficking > Coat protein I (COPI) coatomer machinery > coat protein recruiting > ARF-GTPase activation
